Chloroalkane and chloroalkene degradation - Chromohalobacter canadensis
KEGG pathway ccag00625
Organism: Chromohalobacter canadensis (Prokaryotes > Bacteria > other Gammaproteobacteria > Chromohalobacter)
The steps and any description are KEGG's general ones. This genome's genes are matched to them by orthology.
Only part of this genome's gene assignments is listed here.
Class: Metabolism > Xenobiotics biodegradation and metabolism

[Reactions]
- Formaldehyde => Formate. Formaldehyde + NAD+ + H2O <=> Formate + NADH + H+ (R00604, EC 1.2.1.46). Catalysed by glutathione-independent formaldehyde dehydrogenase: fdhA (SR908_12470).
- Chloroacetaldehyde => Chloroacetic acid. Chloroacetaldehyde + NAD+ + H2O <=> Chloroacetic acid + NADH + H+ (R05286, EC 1.2.1.3). Catalysed by aldehyde dehydrogenase (NAD+): SR908_16015.
- Chloroacetic acid => Glycolate. Chloroacetic acid + H2O <=> Glycolate + Hydrochloric acid (R05287, EC 3.8.1.2). Catalysed by 2-haloacid dehalogenase: SR908_04320.
- trans-3-Chloro-2-propene-1-ol => trans-3-Chloroallyl aldehyde. trans-3-Chloro-2-propene-1-ol + NAD+ <=> trans-3-Chloroallyl aldehyde + NADH + H+ (R05233, EC 1.1.1.1). Catalysed by S-(hydroxymethyl)glutathione dehydrogenase / alcohol dehydrogenase: SR908_12420; alcohol dehydrogenase, propanol-preferring: adhP (SR908_05560).
- trans-3-Chloroallyl aldehyde => trans-3-Chloroacrylic acid. trans-3-Chloroallyl aldehyde + H2O <=> trans-3-Chloroacrylic acid + 2 H+ (R05237, EC 1.2.1.3). Catalysed by aldehyde dehydrogenase (NAD+): SR908_16015.
- cis-3-Chloro-2-propene-1-ol => cis-3-Chloroallyl aldehyde. cis-3-Chloro-2-propene-1-ol + NAD+ <=> cis-3-Chloroallyl aldehyde + NADH + H+ (R05234, EC 1.1.1.1). Catalysed by S-(hydroxymethyl)glutathione dehydrogenase / alcohol dehydrogenase: SR908_12420; alcohol dehydrogenase, propanol-preferring: adhP.
- cis-3-Chloroallyl aldehyde => cis-3-Chloroacrylic acid. cis-3-Chloroallyl aldehyde + H2O <=> cis-3-Chloroacrylic acid + 2 H+ (R05238, EC 1.2.1.3). Catalysed by aldehyde dehydrogenase (NAD+): SR908_16015.
